Organism: Oryza sativa ssp. japonica
Source: MapMan bin assignment (PLAZA 5.0)

Genes assigned to this bin (1):
- LOC4331152 (protein LUTEIN DEFICIENT 5, chloroplastic)

MapMan bin: Secondary metabolism > terpenoids > carotenoid biosynthesis > xanthophylls > carotenoid hydroxylase activities > carotenoid beta-ring hydroxylase (LUT5)
Identifier: 9.1.6.2.1.2
Parent bin: Secondary metabolism > terpenoids > carotenoid biosynthesis > xanthophylls > carotenoid hydroxylase activities
